Organism: Halorubrum cibi. Proteins placed by automatic annotation (unreviewed entries).

Member: coenzyme F420-0:L-glutamate ligase (EC 6.3.2.31); coenzyme F420-1:gamma-L-glutamate ligase (EC 6.3.2.34). Genes: cofE (SAMN06264867_102259, A0A521BHM6)
  oxidized coenzyme F420-0 + GTP + L-glutamate = oxidized coenzyme F420-1 + GDP + phosphate + H(+) [RHEA:30555]
  oxidized coenzyme F420-1 + GTP + L-glutamate = oxidized coenzyme F420-2 + GDP + phosphate + H(+) [RHEA:30523]
Member: 2-phospho-L-lactate guanylyltransferase (EC 2.7.7.68). Genes: cofC (SAMN06264867_11067, A0A521EDX7)
  (2S)-2-phospholactate + GTP + H(+) = (2S)-lactyl-2-diphospho-5'-guanosine + diphosphate [RHEA:63424]
Member: 2-phospho-L-lactate transferase (EC 2.7.8.28). Genes: cofD (SAMN06264867_10445, A0A521CA32)
  (2S)-lactyl-2-diphospho-5'-guanosine + 7,8-didemethyl-8-hydroxy-5-deazariboflavin = oxidized coenzyme F420-0 + GMP + H(+) [RHEA:63444]
Other members. Genes: SAMN06264867_101289 (A0A521ANW7)

Pathway: coenzyme F420 biosynthesis (cofactor biosynthesis) in Halorubrum cibi.
